Organism: Salvia bowleyana
Source: MapMan bin assignment (PLAZA 5.0)

Genes assigned to this bin (1):
- SalBow6G1219

MapMan bin: Protein biosynthesis > ribosome biogenesis > small ribosomal subunit (SSU) > SSU processome > pre-40S ribosomal subunit nuclear export > export factor (Ltv1)
Identifier: 17.1.3.2.2.1
Parent bin: Protein biosynthesis > ribosome biogenesis > small ribosomal subunit (SSU) > SSU processome > pre-40S ribosomal subunit nuclear export
